# Cell cycle organisation > mitosis and meiosis > meiotic recombination > meiotic crossover > FANCM-MHF DNA remodeling complex > DNA translocase component FANCM

Organism: Spirodela polyrhiza
Source: MapMan bin assignment (PLAZA 5.0)

Genes assigned to this bin (1):
- Spipo9G0042900

Identifier: 13.3.5.5.4.1
Parent bin: Cell cycle organisation > mitosis and meiosis > meiotic recombination > meiotic crossover > FANCM-MHF DNA remodeling complex
